Organism: Sorghum bicolor
Source: MapMan bin assignment (PLAZA 5.0)

Synthase (1):
- LOC8082983 (alpha,alpha-trehalose-phosphate synthase [UDP-forming] 1)

Phosphatase (11):
LOC110434966, LOC8058110, LOC8061569, LOC8063494, LOC8065371, LOC8066409, LOC8070069, LOC8077127, LOC8080055, Sobic.002G303900, Sobic.008G070200

Trehalase (1):
LOC8062898

MapMan bin: Carbohydrate metabolism > trehalose metabolism
Identifier: 3.3
Parent bin: Carbohydrate metabolism
Child terms with annotated genes: Carbohydrate metabolism > trehalose metabolism > trehalose-6-phosphate synthase (1); Carbohydrate metabolism > trehalose metabolism > trehalose-6-phosphate phosphatase (11); Carbohydrate metabolism > trehalose metabolism > trehalase (1)
